Organism: Enterococcus thailandicus. Proteins placed by automatic annotation (unreviewed entries).

Sub-pathway: D-ribose 5-phosphate from beta-D-ribopyranose
Step 1 of 2: D-ribose pyranase (EC 5.4.99.62). Genes: rbsD (A6E74_11360, A0A179EU47)
  beta-D-ribopyranose = beta-D-ribofuranose [RHEA:25432]
Step 2 of 2: ribokinase (EC 2.7.1.15). Genes: rbsK (A6E74_11355, A0A179EU46)
  D-ribose + ATP = D-ribose 5-phosphate + ADP + H(+) [RHEA:13697]

Pathway: D-ribose degradation (carbohydrate metabolism) in Enterococcus thailandicus.
